Coenzyme metabolism > biotin biosynthesis > 7-keto-8-aminopelargonic acid (KAPA) synthase
Oryza sativa ssp. indica, MapMan bin assignment (PLAZA 5.0)

Identifier: 7.6.1
Parent bin: Coenzyme metabolism > biotin biosynthesis

Genes assigned to this bin (2):
- OsR498G0101954300.01
- OsR498G1019195100.01
